Organism: Macaca mulatta

Ligands in cell-cell communication lists:
1. C1QA: listed by ConnectomeDB2025; inferred from the human pair; PMID 32894219
2. C1QB: listed by ConnectomeDB2025; inferred from the human pair; PMID 32894219
3. C1QC: listed by ConnectomeDB2025; inferred from the human pair; PMID 32894219

Receptor: GPR62